Nitrogen metabolism in Rosa chinensis

Class: Energy metabolism. Proteins placed by automatic annotation (unreviewed entries).

Member: glutamate synthase (NADH) (EC 1.4.1.14). Genes: RchiOBHm_Chr1g0381001 (A0A2P6SNZ7)
  2 L-glutamate + NAD(+) = L-glutamine + 2-oxoglutarate + NADH + H(+) [RHEA:13753]
Other members. Genes: RchiOBHm_Chr2g0125471 (A0A2P6RTK0)
